# Steroid biosynthesis - Mycolicibacterium alvei
KEGG pathway malv00100
Organism: Mycolicibacterium alvei (Prokaryotes > Bacteria > Actinomycetota > Mycolicibacterium)
Derived from the reference map by orthology, which does not show that the pathway is active here.
Only part of this genome's gene assignments is listed here.
Class: Metabolism > Lipid metabolism

[Reactions]
  Obtusifoliol => 4alpha-Methyl-5alpha-ergosta-8,14,24(28)-trien-3beta-ol. Obtusifoliol + 3 [Reduced NADPH---hemoprotein reductase] + 3 Oxygen <=> 4alpha-Methyl-5alpha-ergosta-8,14,24(28)-trien-3beta-ol + Formate + 3 [Oxidized NADPH---hemoprotein reductase] + 4 H2O (R05731, EC 1.14.14.154). Catalysed by sterol 14alpha-demethylase: MALV_43560.
  Lanosterol => 4,4-Dimethyl-5alpha-cholesta-8,14,24-trien-3beta-ol. Lanosterol + 3 [Reduced NADPH---hemoprotein reductase] + 3 Oxygen <=> 4,4-Dimethyl-5alpha-cholesta-8,14,24-trien-3beta-ol + Formate + 3 [Oxidized NADPH---hemoprotein reductase] + 4 H2O (R05640, EC 1.14.14.154). Catalysed by sterol 14alpha-demethylase: MALV_43560.
  Lanosterol => 4,4-Dimethyl-5alpha-cholesta-8,14,24-trien-3beta-ol. Lanosterol + 6 Reduced ferredoxin + 6 H+ + 3 Oxygen <=> 4,4-Dimethyl-5alpha-cholesta-8,14,24-trien-3beta-ol + Formate + 6 Oxidized ferredoxin + 4 H2O (R12323, EC 1.14.15.36). Catalysed by sterol 14alpha-demethylase: MALV_43560.
